Organism: Galdieria sulphuraria
Source: MapMan bin assignment (Mercator4 X4, Ensembl Plants 39)

Genes assigned to this bin (2):
- Gasu_09680 (lactoylglutathione lyase)
- Gasu_49880 (lactoylglutathione lyase)

MapMan bin: Cellular respiration > glycolysis > methylglyoxal degradation > GLX1 lactoyl-glutathione lyase
Identifier: 2.1.3.1
Parent bin: Cellular respiration > glycolysis > methylglyoxal degradation
